Cholesterol biosynthesis in Chloropsis cyanopogon

Class: Steroid biosynthesis. Proteins placed by automatic annotation (unreviewed entries).

Member: Delta(14)-sterol reductase (EC 1.3.1.70). Genes: Lbr (CHLCYA_R03917, A0A852BCL2)
  4,4-dimethyl-8,14-cholestadien-3beta-ol + NADPH + H(+) = 4,4-dimethyl-5alpha-cholest-8-en-3beta-ol + NADP(+) [RHEA:46812]
  4,4-dimethyl-5alpha-cholesta-8,24-dien-3beta-ol + NADP(+) = 4,4-dimethyl-5alpha-cholesta-8,14,24-trien-3beta-ol + NADPH + H(+) [RHEA:18561]
  5alpha-cholest-8,14-dien-3beta-ol + NADPH + H(+) = 5alpha-cholest-8-en-3beta-ol + NADP(+) [RHEA:46456]
